A KEGG organism pathway
Organism: Micropruina glycogenica (Prokaryotes > Bacteria > Actinomycetota > Micropruina)
Derived from the reference map by orthology, which does not show that the pathway is active here.

Reactions
* L-Alanine <=> D-Alanine (R00401, EC 5.1.1.1). Catalysed by alanine racemase: alr (MPLG2_2932).
* D-Alanine => D-Alanyl-D-alanine. ATP + 2 D-Alanine <=> ADP + Orthophosphate + D-Alanyl-D-alanine (R01150, EC 6.3.2.4). Catalysed by D-alanine-D-alanine ligase: ddl (MPLG2_1651), ddl (MPLG2_3124).
* L-Aspartate <=> D-Aspartate (R00491, EC 5.1.1.13). Catalysed by aspartate racemase: ygeA (MPLG2_1868), ygeA (MPLG2_3581).
* D-Glutamine => D-Glutamate. D-Glutamine + H2O <=> D-Glutamate + Ammonia (R01579, EC 3.5.1.2). Catalysed by phosphoribosylformylglycinamidine synthase subunit PurQ / glutaminase: purQ (MPLG2_0189).
* D-Glutamate => UDP-N-acetylmuramoyl-L-alanyl-D-glutamate. ATP + UDP-N-acetylmuramoyl-L-alanine + D-Glutamate <=> ADP + Orthophosphate + UDP-N-acetylmuramoyl-L-alanyl-D-glutamate (R02783, EC 6.3.2.9). Catalysed by UDP-N-acetylmuramoylalanine--D-glutamate ligase: murD (MPLG2_2101).
* L-Glutamate <=> D-Glutamate (R00260, EC 5.1.1.3). Catalysed by glutamate racemase: racE (MPLG2_0436).
* LL-2,6-Diaminoheptanedioate <=> meso-2,6-Diaminoheptanedioate (R02735, EC 5.1.1.7). Catalysed by diaminopimelate epimerase: dapF (MPLG2_1622).
* meso-2,6-Diaminoheptanedioate => L-Lysine. meso-2,6-Diaminoheptanedioate <=> L-Lysine + CO2 (R00451, EC 4.1.1.20). Catalysed by diaminopimelate decarboxylase: lysA (MPLG2_1165), MPLG2_2679.

Compounds on the reference map, across all species
Pyruvate; L-Glutamate; 2-Oxoglutarate; Oxaloacetate; Glycine; L-Alanine; L-Lysine; L-Aspartate; L-Arginine; L-Glutamine; L-Serine; L-Methionine; L-Ornithine; L-Phenylalanine; Acetaldehyde; L-Cysteine; D-Alanine; Putrescine; L-Histidine; L-Proline; Phenylpyruvate; L-Threonine; D-Glutamate; D-Aspartate; 5-Aminopentanoate; 2,5-Dioxopentanoate; D-Ornithine; N-Acetyl-L-glutamate; LL-2,6-Diaminoheptanedioate; meso-2,6-Diaminoheptanedioate; UDP-N-acetylmuramoyl-L-alanyl-D-glutamate; D-Lysine; D-Serine; D-Proline; D-Arginine; D-Cysteine; D-Glutamine; D-Threonine; D-Methionine; D-Alanyl-D-alanine; 5-Amino-2-oxopentanoic acid; Hydroxyproline; 4-Methylthio-2-oxobutanoic acid; Bacitracin; Cadaverine; D-Lombricine; 5-Oxo-D-proline; D-Phenylalanine; N-Phospho-D-lombricine; 6-Amino-2-oxohexanoate; 2-Amino-4-oxopentanoic acid; cis-4-Hydroxy-D-proline; 1-Pyrroline-2-carboxylate; 5-Guanidino-2-oxopentanoate; 5-D-Glutamyl-D-glutamyl-peptide; (2R,4S)-2,4-Diaminopentanoate; O-D-Alanyl-poly(ribitol phosphate); 1-Pyrroline-4-hydroxy-2-carboxylate; D-Alanyl-alanyl-poly(glycerolphosphate); (2R,5S)-2,5-Diaminohexanoate; N-Acetyl-D-phenylalanine; 2-Amino-5-oxohexanoate; Linatine; 2-Oxo-4-hydroxy-5-aminovalerate; Pyrrole-2-carboxylate; D-Histidine; Staphylopine; (2S)-2-Amino-4-{[(1R)-1-carboxy-2-(1H-imidazol-4-yl)ethyl]amino}butanoate; N-Acetyl-D-glutamate

This pathway is D-Amino acid metabolism - Micropruina glycogenica.
KEGG pathway mgg00470
Class: Metabolism > Metabolism of other amino acids

Related pathways
* Glycolysis / Gluconeogenesis; Citrate cycle (TCA cycle); Alanine, aspartate and glutamate metabolism; Glycine, serine and threonine metabolism; Cysteine and methionine metabolism; Lysine biosynthesis; Lysine degradation; Arginine and proline metabolism; Histidine metabolism; Phenylalanine metabolism; Peptidoglycan biosynthesis; Pyruvate metabolism
